# Pantothenate and CoA biosynthesis - Aeromicrobium erythreum
KEGG pathway aer00770
Organism: Aeromicrobium erythreum (Prokaryotes > Bacteria > Actinomycetota > Aeromicrobium)
Genes are placed on KEGG's reference pathway by orthology. The organism may not use every step.
Class: Metabolism > Metabolism of cofactors and vitamins

## Coenzyme A biosynthesis, pantothenate => CoA (module M00120, complete in this genome)
Step 1: Pantothenate => D-4'-Phosphopantothenate. ATP + Pantothenate <=> ADP + D-4'-Phosphopantothenate (R03018, EC 2.7.1.33). Catalysed by type I pantothenate kinase: AERYTH_13430; type III pantothenate kinase: AERYTH_02900.
Step 2: D-4'-Phosphopantothenate => (R)-4'-Phosphopantothenoyl-L-cysteine. CTP + D-4'-Phosphopantothenate + L-Cysteine <=> CMP + Diphosphate + (R)-4'-Phosphopantothenoyl-L-cysteine (R04231, EC 6.3.2.5). Catalysed by phosphopantothenoylcysteine decarboxylase / phosphopantothenate---cysteine ligase: AERYTH_09610.
Step 3: (R)-4'-Phosphopantothenoyl-L-cysteine => Pantetheine 4'-phosphate. (R)-4'-Phosphopantothenoyl-L-cysteine <=> Pantetheine 4'-phosphate + CO2 (R03269, EC 4.1.1.36). Catalysed by phosphopantothenoylcysteine decarboxylase / phosphopantothenate---cysteine ligase: AERYTH_09610.
Step 4: Pantetheine 4'-phosphate <=> Dephospho-CoA. ATP + Pantetheine 4'-phosphate <=> Diphosphate + Dephospho-CoA (R03035, EC 2.7.7.3). Catalysed by pantetheine-phosphate adenylyltransferase: AERYTH_11290.
Step 5: Dephospho-CoA => CoA. ATP + Dephospho-CoA <=> ADP + CoA (R00130, EC 2.7.1.24). Catalysed by dephospho-CoA kinase: AERYTH_10195.

## Pantothenate biosynthesis, valine/L-aspartate => pantothenate (module M00119, partly present)
Step 1: L-Valine <=> 3-Methyl-2-oxobutanoic acid. L-Valine + 2-Oxoglutarate <=> 3-Methyl-2-oxobutanoic acid + L-Glutamate (R01214, EC 2.6.1.42). Catalysed by branched-chain amino acid aminotransferase: AERYTH_07095, AERYTH_09985.
Step 2: 3-Methyl-2-oxobutanoic acid => 2-Dehydropantoate. 5,10-Methylenetetrahydrofolate + 3-Methyl-2-oxobutanoic acid + H2O <=> Tetrahydrofolate + 2-Dehydropantoate (R01226, EC 2.1.2.11). Catalysed by 3-methyl-2-oxobutanoate hydroxymethyltransferase: AERYTH_11080.
Step 3: 2-Dehydropantoate <=> (R)-Pantoate. Reaction R02472. No gene is listed for this step.
Step 4: New starting compound: L-Aspartate => beta-Alanine. L-Aspartate <=> beta-Alanine + CO2 (R00489, EC 4.1.1.11). Catalysed by aspartate 1-decarboxylase: AERYTH_02895.
Step 5: (R)-Pantoate + beta-Alanine => Pantothenate. ATP + (R)-Pantoate + beta-Alanine <=> AMP + Diphosphate + Pantothenate (R02473, EC 6.3.2.1). Catalysed by pantoate--beta-alanine ligase: AERYTH_02890.

## Further reactions
3-Aminopropanal => beta-Alanine. 3-Aminopropanal + NAD+ + H2O <=> beta-Alanine + NADH + H+ (R00904, EC 1.2.1.3). Catalysed by aldehyde dehydrogenase (NAD+): AERYTH_04115.
CoA + Apo-[acyl-carrier protein] => Acyl-carrier protein + Adenosine 3',5'-bisphosphate. CoA + Apo-[acyl-carrier protein] <=> Adenosine 3',5'-bisphosphate + Acyl-carrier protein (R01625, EC 2.7.8.7). Catalysed by holo-[acyl-carrier protein] synthase: AERYTH_04335.
Pyruvate => (S)-2-Acetolactate. (S)-2-Acetolactate + CO2 <=> 2 Pyruvate (R00226, EC 2.2.1.6). Catalysed by acetolactate synthase I/II/III large subunit: AERYTH_07040; acetolactate synthase I/III small subunit: AERYTH_07045.
(S)-2-Acetolactate => (R)-2,3-Dihydroxy-3-methylbutanoate. (R)-2,3-Dihydroxy-3-methylbutanoate + NADP+ <=> (S)-2-Acetolactate + NADPH + H+ (R04439, EC 1.1.1.86). Catalysed by ketol-acid reductoisomerase: AERYTH_07050.
(R)-2,3-Dihydroxy-3-methylbutanoate => 3-Methyl-2-oxobutanoic acid. (R)-2,3-Dihydroxy-3-methylbutanoate <=> 3-Methyl-2-oxobutanoic acid + H2O (R04441, EC 4.2.1.9). Catalysed by dihydroxy-acid dehydratase: AERYTH_07030.
3-Ureidopropionate => beta-Alanine. 3-Ureidopropionate + H2O <=> beta-Alanine + CO2 + Ammonia (R00905, EC 3.5.1.6). Catalysed by beta-ureidopropionase / N-carbamoyl-L-amino-acid hydrolase: AERYTH_01995.
Pantetheine => Pantetheine 4'-phosphate. ATP + Pantetheine <=> ADP + Pantetheine 4'-phosphate (R02971, EC 2.7.1.33). Catalysed by type I pantothenate kinase: AERYTH_13430; type III pantothenate kinase: AERYTH_02900.
N-((R)-Pantothenoyl)-L-cysteine => (R)-4'-Phosphopantothenoyl-L-cysteine. ATP + N-((R)-Pantothenoyl)-L-cysteine <=> ADP + (R)-4'-Phosphopantothenoyl-L-cysteine (R04391, EC 2.7.1.33). Catalysed by type I pantothenate kinase: AERYTH_13430; type III pantothenate kinase: AERYTH_02900.

## Modules complete in this genome
Valine/isoleucine biosynthesis, pyruvate => valine / 2-oxobutanoate => isoleucine (M00019)
Coenzyme A biosynthesis, pantothenate => CoA (M00120)
